AGORA2 Alistipes shahii ERR2221307: Glycine, serine, alanine, and threonine metabolism
Organism: Alistipes shahii ERR2221307
16 reactions and 19 genes.

- L-aspartate + ATP → 4-Phospho-L-aspartate + ADP in the cytosol. aspartate kinase, irreversible, encoded by ERR2221307.contigs.RAST.CDS.581.
- L-Aspartate 4-semialdehyde + NADP+ + phosphate ⇌ 4-Phospho-L-aspartate + H+ + NADPH in the cytosol. aspartate-semialdehyde dehydrogenase (EC 1.2.1.11), encoded by ERR2221307.contigs.RAST.CDS.595.
- Choline sulfate + H2O → Choline + H+ + sulfate in the cytosol. Choline sulfate sulfohydrolase (EC 3.1.6.6), encoded by ERR2221307.contigs.RAST.CDS.343.
- L-homoserine + NAD+ ⇌ L-Aspartate 4-semialdehyde + H+ + NADH in the cytosol. homoserine dehydrogenase (NADH) (EC 1.1.1.3), encoded by ERR2221307.contigs.RAST.CDS.725.
- L-homoserine + NADP+ ⇌ L-Aspartate 4-semialdehyde + H+ + NADPH in the cytosol. homoserine dehydrogenase (NADPH) (EC 1.1.1.3), encoded by ERR2221307.contigs.RAST.CDS.725.
- ATP + L-homoserine → ADP + H+ + O-phosphonato-L-homoserine(2-) in the cytosol. homoserine kinase (EC 2.7.1.39), encoded by ERR2221307.contigs.RAST.CDS.355.
- H2O + O-phosphonato-L-homoserine(2-) → phosphate + L-threonine in the cytosol. Threonine Synthase (EC 4.2.3.1), encoded by ERR2221307.contigs.RAST.CDS.356 or ERR2221307.contigs.RAST.CDS.2080.
- NAD+ + L-threonine → L-2-amino-3-oxobutanoic acid + H+ + NADH in the cytosol. L-threonine dehydrogenase (EC 1.1.1.103), encoded by ERR2221307.contigs.RAST.CDS.2445.
- Acetyl-CoA + Glycine ⇌ L-2-amino-3-oxobutanoic acid + CoA in the cytosol. glycine C-acetyltransferase (EC 2.3.1.29), encoded by ERR2221307.contigs.RAST.CDS.2484 or ERR2221307.contigs.RAST.CDS.2663.
- 3-Phospho-D-glycerate + NAD+ ⇌ 3-phosphonatooxypyruvate(3-) + H+ + NADH in the cytosol. 3-Phospho-D-glycerateNAD+ 2-oxidoreductase (EC 1.1.1.95), encoded by ERR2221307.contigs.RAST.CDS.700 or ERR2221307.contigs.RAST.CDS.2130 or ERR2221307.contigs.RAST.CDS.1503.
- 3-phosphonatooxypyruvate(3-) + L-glutamate → 2-Oxoglutarate + O-Phospho-L-serine in the cytosol. Phosphoserine Transaminase (EC 2.6.1.52), encoded by ERR2221307.contigs.RAST.CDS.699.
- H2O + O-Phospho-L-serine → phosphate + L-serine in the cytosol. Phosphoserine Phosphatase (L-Serine) (EC 3.1.3.3), encoded by ERR2221307.contigs.RAST.CDS.1362.
- L-serine + 5,6,7,8-Tetrahydrofolate ⇌ Glycine + H2O + 5,10-Methylenetetrahydrofolate in the cytosol. Glycine Hydroxymethyltransferase, Reversible (EC 2.1.2.1), encoded by ERR2221307.contigs.RAST.CDS.1892.
- Glycine + H+ + Lipoylprotein → S-Aminomethyldihydrolipoylprotein + CO2 in the cytosol. glycine-cleavage complex (EC 1.4.4.2), encoded by ERR2221307.contigs.RAST.CDS.2397.
- S-Aminomethyldihydrolipoylprotein + 5,6,7,8-Tetrahydrofolate → Dihydrolipolprotein + 5,10-Methylenetetrahydrofolate + Ammonium in the cytosol. glycine cleavage complex (EC 2.1.2.10), encoded by ERR2221307.contigs.RAST.CDS.574 and ERR2221307.contigs.RAST.CDS.218.
- Dihydrolipolprotein + NAD+ → H+ + Lipoylprotein + NADH in the cytosol. glycine-cleavage complex (EC 1.8.1.4), encoded by (ERR2221307.contigs.RAST.CDS.2397 and ERR2221307.contigs.RAST.CDS.574) or (ERR2221307.contigs.RAST.CDS.574 and unknown genes.

Genes: ERR2221307.contigs.RAST.CDS.595, ERR2221307.contigs.RAST.CDS.581, ERR2221307.contigs.RAST.CDS.343, ERR2221307.contigs.RAST.CDS.2397, ERR2221307.contigs.RAST.CDS.574, ERR2221307.contigs.RAST.CDS.218, ERR2221307.contigs.RAST.CDS.1892, ERR2221307.contigs.RAST.CDS.2484, ERR2221307.contigs.RAST.CDS.2663, ERR2221307.contigs.RAST.CDS.725, ERR2221307.contigs.RAST.CDS.355, ERR2221307.contigs.RAST.CDS.700, ERR2221307.contigs.RAST.CDS.2130, ERR2221307.contigs.RAST.CDS.1503, ERR2221307.contigs.RAST.CDS.699, ERR2221307.contigs.RAST.CDS.1362, ERR2221307.contigs.RAST.CDS.2445, ERR2221307.contigs.RAST.CDS.356, ERR2221307.contigs.RAST.CDS.2080